Organism: Oryza sativa ssp. indica
Source: MapMan bin assignment (PLAZA 5.0)

Subgroup 1 (3):
OsR498G0305321100.01, OsR498G0305321500.01, OsR498G0305320300.01

EEF1B eEF1A-GDP-recycling complex (5):
OsR498G0714750200.01 OsR498G0306159500.01 OsR498G0203233300.01 OsR498G0612805400.01 OsR498G0714900500.01

MapMan bin: Protein biosynthesis > translation elongation > eEF1 aminoacyl-tRNA binding factor activity
Identifier: 17.5.1
Parent bin: Protein biosynthesis > translation elongation
Child terms with annotated genes: Protein biosynthesis > translation elongation > eEF1 aminoacyl-tRNA binding factor activity > aminoacyl-tRNA binding factor (eEF1A) (3); Protein biosynthesis > translation elongation > eEF1 aminoacyl-tRNA binding factor activity > eEF1B eEF1A-GDP-recycling complex (5)
